CTP biosynthesis via de novo pathway in Parvularcula bermudensis HTCC2503

Class: Pyrimidine metabolism. Proteins placed by automatic annotation (unreviewed entries).

Sub-pathway: UDP from UMP (UMPK route)
Step 1 of 1: UMP kinase (EC 2.7.4.22). Genes: pyrH (PB2503_02487, E0TCI5)
  UMP + ATP = UDP + ADP [RHEA:24400]

Sub-pathway: CTP from UDP
Step 2 of 2: CTP synthase (glutamine hydrolyzing) (EC 6.3.4.2). Genes: pyrG (PB2503_12044, E0TEH9)
  UTP + L-glutamine + ATP + H2O = CTP + L-glutamate + ADP + phosphate + 2 H(+) [RHEA:26426]
  L-glutamine + H2O = L-glutamate + NH4(+) [RHEA:15889]
  UTP + NH4(+) + ATP = CTP + ADP + phosphate + 2 H(+) [RHEA:16597]
